Molybdopterin biosynthesis in Vibrio navarrensis

Class: Cofactor biosynthesis. Proteins placed by automatic annotation (unreviewed entries).

Member: molybdopterin synthase (EC 2.8.1.12). Genes: EA26_16330 (A0A099MMY6)
  2 [molybdopterin-synthase sulfur-carrier protein]-C-terminal-Gly-aminoethanethioate + cyclic pyranopterin phosphate + H2O = molybdopterin + 2 [molybdopterin-synthase sulfur-carrier protein]-C-terminal Gly-Gly + 2 H(+) [RHEA:26333]
Member: molybdopterin molybdotransferase (EC 2.10.1.1). Genes: EA26_10530 (A0A099ME73)
  adenylyl-molybdopterin + molybdate = Mo-molybdopterin + AMP + H(+) [RHEA:35047]
Member: GTP 3',8-cyclase (EC 4.1.99.22). Genes: moaA (EA26_16350, A0A099LKW2)
  GTP + AH2 + S-adenosyl-L-methionine = (8S)-3',8-cyclo-7,8-dihydroguanosine 5'-triphosphate + 5'-deoxyadenosine + L-methionine + A + H(+) [RHEA:49576]
Member: cyclic pyranopterin monophosphate synthase (EC 4.6.1.17). Genes: moaC (EA26_16340, A0A099LN24)
  (8S)-3',8-cyclo-7,8-dihydroguanosine 5'-triphosphate = cyclic pyranopterin phosphate + diphosphate [RHEA:49580]
Other members. Genes: EA26_16345 (A0A099LNA5), EA26_07990 (A0A099LUB3), EA26_16335 (A0A099ML37)
